Organism: Vanilla planifolia
Source: MapMan bin assignment (PLAZA 5.0)

Membrane MF0 subcomplex (6):
HPP92_008451, HPP92_000639, HPP92_027499, HPP92_000637, HPP92_018999, HPP92_002400

Peripheral MF1 subcomplex (5):
HPP92_021730, HPP92_020915, HPP92_021648, HPP92_003787, HPP92_009478

Assembly (5):
HPP92_015033 HPP92_015112 HPP92_018237 HPP92_020467 HPP92_026167

MapMan bin: Cellular respiration > oxidative phosphorylation > ATP synthase complex
Identifier: 2.4.6
Parent bin: Cellular respiration > oxidative phosphorylation
Child terms with annotated genes: Cellular respiration > oxidative phosphorylation > ATP synthase complex > membrane MF0 subcomplex (6); Cellular respiration > oxidative phosphorylation > ATP synthase complex > peripheral MF1 subcomplex (5); Cellular respiration > oxidative phosphorylation > ATP synthase complex > assembly (5)
